# Sphingolipid metabolism - Dickeya parazeae
KEGG pathway ddc00600
Organism: Dickeya parazeae (Prokaryotes > Bacteria > Enterobacteria > Dickeya)
The steps and any description are KEGG's general ones. This genome's genes are matched to them by orthology.
Class: Metabolism > Lipid metabolism

Reactions:
  Digalactosylceramide => Galactosylceramide. Digalactosylceramide + H2O <=> Galactosylceramide + D-Galactose (R04019, EC 3.2.1.22). Catalysed by alpha-galactosidase: Dd586_2554.
  Lactosylceramide => Glucosylceramide. Lactosylceramide + H2O <=> Glucosylceramide + D-Galactose (R03355, EC 3.2.1.23). Catalysed by beta-galactosidase: Dd586_2634.
  alpha-D-Galactosyl-(1->4)-beta-D-galactosyl-(1->4)-beta-D-glucosyl-(1<->1)-ceramide => Lactosylceramide. alpha-D-Galactosyl-(1->4)-beta-D-galactosyl-(1->4)-beta-D-glucosyl-(1<->1)-ceramide + H2O <=> D-Galactose + Lactosylceramide (R03618, EC 3.2.1.22). Catalysed by alpha-galactosidase: Dd586_2554.
